Organism: Mus musculus

Inferred computationally, by protein orthology, from the curated human pathway; names of forms and residue numbers follow that pathway's proteins.

Steps, following the curated links (steps without a link are placed after those that make their inputs):

Step 1: NEK1 phosphorylates ME1
Inputs: ATP + ME1
Outputs: H+ + p-S336-ME1 (Me1) + ADP
Location: cytosol
Enzyme or catalyst: NEK1:Mg2+, protein serine/threonine kinase activity (EC 2.7.11.-)
Where:
  p-S336-ME1 (Me1): with O-phospho-L-serine at 336
  NEK1:Mg2+ = complex of Nek1, Mg2+
PMID: 31735643, 33462636, 22499340, 37585529
Followed by: step 2

Step 2: PGAM5 dodecamer dephosphorylates p-S336-ME1
Inputs: H2O + p-S336-ME1 (Me1)
Outputs: ME1 + Pi
Location: cytosol
Enzyme or catalyst: PGAM5 dodecamer [mitochondrial outer membrane], protein serine/threonine phosphatase activity (EC 3.1.3.16)
Where:
  PGAM5 dodecamer = complex of 6 PGAM5 dimer
  PGAM5 dimer = complex of 2 PGAM5
PMID: 31735643, 30705304, 18387606
Followed by: step 1, step 3

Step 3: ME1 tetramerizes
Inputs: 4 Mg2+/Mn2+ + 4 ME1
Outputs: ME1 tetramer
Location: cytosol
Where:
  Mg2+/Mn2+ = any of Mg2+, Mn2+
  ME1 tetramer = complex of 2 ME1 dimer
  ME1 dimer = complex of 2 ME1:Mg2+/Mn2+
  ME1:Mg2+/Mn2+ = complex of Mg2+/Mn2+, ME1
PMID: 31735643, 7757881
Leads on, in another pathway, to: ME1 tetramer decarboxylates OA to PYR; ME1 tetramer decarboxylates MAL to PYR

Step 4: CTLH E3 ligase ubiquitinates PKM-1
Inputs: PKM-1 + ubiquitin
Outputs: PolyUb-PKM-1 (Pkm)
Location: cytosol
Enzyme or catalyst: CTLH E3 ligase, ubiquitin-protein transferase activity (active unit: RMND5A/B:MAEA) (EC 6.3.2.19)
Where:
  ubiquitin = any of Ubiquitin (Uba52), Ubiquitin (Ubb 1), Ubiquitin (Pps27a) (Rps27a), Rps27a(77-152), Ubiquitin (Ubc 1), Ubiquitin (Ubc 2), Ubiquitin (Ubc 3), Ubiquitin related 1 (Ubc r1), Ubiquitin (Ubc 4), Ubiquitin (Ubc 5), Ubiquitin (Ubc 6), Ubiquitin (Ubc 7), Ubiquitin (Ubc 8)
  PolyUb-PKM-1 (Pkm): with ubiquitinylated lysine
  CTLH E3 ligase = complex of Muskelin:GID8:RANBP9:WDR26, RMND5A/B:MAEA, ARMC8:GID4
  Muskelin:GID8:RANBP9:WDR26 = complex of Wdr26, Mkln1, Gid8, RANBP9
  RMND5A/B:MAEA = complex of RMND5A/B, Maea
  RMND5A/B = any of Rmnd5a, Rmnd5b
  ARMC8:GID4 = complex of ARMC8, Gid4
PMID: 29911972, 34383978, 31285494

Step 5: CTLH E3 ligase ubiquitinates LDHA
Inputs: LDHA + ubiquitin
Outputs: PolyUb-LDHA (Ldha)
Location: cytosol
Enzyme or catalyst: CTLH E3 ligase, ubiquitin-protein transferase activity (active unit: RMND5A/B:MAEA) (EC 6.3.2.19)
Where:
  PolyUb-LDHA (Ldha): with ubiquitinylated lysine
PMID: 29911972, 34383978, 31285494

Members (sub-pathways included) (33): Armc8, Dlat, Dld, Gid4, Gid8, Gstz1, Ldha, Maea, Me1, Mkln1, Nek1, Pdha1, Pdha2, Pdhb, Pdhx, Pdk1, Pdk2, Pdk3, Pdk4, Pdp1, Pdp2, Pdpr, Pgam5, Pkm, Ranbp9, Rmnd5a, Rmnd5b, Rps27a, Sirt4, Uba52, Ubb, Ubc, Wdr26

Pathway: Regulation of pyruvate metabolism
Reactome R-MMU-9861718; GO: regulation of small molecule metabolic process (GO:0062012)

Part of: Pyruvate metabolism
Sub-pathways:
- Regulation of pyruvate dehydrogenase (PDH) complex